Organism: Thermomonospora curvata DSM 43183, genome GCF_000024385.1 (Actinomycetota); 22 of 26 orthologous groups of one pathway present.

- AlaS, Alanyl-tRNA synthetase (COG0013; EC 6.1.1.7): TCUR_RS10560 (WP_012852485.1, 889 aa)
- AsnS, Aspartyl/asparaginyl-tRNA synthetase (COG0017; EC 6.1.1.22): TCUR_RS10510 (WP_206664192.1, 461 aa)
- ArgS, Arginyl-tRNA synthetase (COG0018; EC 6.1.1.19): TCUR_RS19380 (WP_148233063.1, 251 aa), TCUR_RS19450 (WP_012854269.1, 574 aa)
- AspS, Aspartyl-tRNA synthetase (COG0173; EC 6.1.1.12): TCUR_RS10525 (WP_012852478.1, 585 aa)
- CysS, Cysteinyl-tRNA synthetase (COG0215; EC 6.1.1.16): TCUR_RS02700 (WP_012850930.1, 372 aa), TCUR_RS03490 (WP_012851088.1, 465 aa), TCUR_RS11325 (WP_012852637.1, 414 aa), TCUR_RS24695 (WP_012851512.1, 213 aa)
- GatA, Asp-tRNAAsn/Glu-tRNAGln amidotransferase A subunit or related amidase (COG0154; EC 6.3.5.7): TCUR_RS03045 (WP_012850997.1, 388 aa), TCUR_RS06625 (WP_012851712.1, 476 aa), TCUR_RS08805 (WP_012852139.1, 493 aa), TCUR_RS14735 (WP_169313031.1, 441 aa), TCUR_RS16535 (WP_012853680.1, 472 aa), TCUR_RS17540 (WP_052305694.1, 482 aa)
- GatB, Asp-tRNAAsn/Glu-tRNAGln amidotransferase B subunit (COG0064): TCUR_RS17535 (WP_012853877.1, 500 aa)
- GatC, Asp-tRNAAsn/Glu-tRNAGln amidotransferase C subunit (COG0721): TCUR_RS17545 (WP_012853879.1, 99 aa)
- GRS1, Glycyl-tRNA synthetase (COG0423; EC 6.1.1.14): TCUR_RS15885 (WP_012853547.1, 462 aa)
- HisS, Histidyl-tRNA synthetase (COG0124; EC 6.1.1.21): TCUR_RS10495 (WP_012852471.1, 421 aa)
- IleS, Isoleucyl-tRNA synthetase (COG0060; EC 6.1.1.5): TCUR_RS14375 (WP_012853242.1, 1059 aa)
- LeuS, Leucyl-tRNA synthetase (COG0495; EC 6.1.1.4): TCUR_RS07820 (WP_012851942.1, 838 aa)
- LysU, Lysyl-tRNA synthetase (class II) (COG1190; EC 6.1.1.6): TCUR_RS19520 (WP_012854283.1, 1113 aa), TCUR_RS22050 (WP_012854792.1, 499 aa)
- MetG, Methionyl-tRNA synthetase (COG0143; EC 6.1.1.10): TCUR_RS04815 (WP_012851349.1, 599 aa)
- PheS, Phenylalanyl-tRNA synthetase alpha subunit (COG0016; EC 6.1.1.20): TCUR_RS10610 (WP_012852495.1, 369 aa)
- PheT, Phenylalanyl-tRNA synthetase beta subunit (COG0072; EC 6.1.1.20): TCUR_RS10615 (WP_012852496.1, 822 aa)
- ProS, Prolyl-tRNA synthetase (COG0442; EC 6.1.1.15): TCUR_RS04245 (WP_245536971.1, 482 aa), TCUR_RS18630 (WP_012854101.1, 565 aa)
- SerS, Seryl-tRNA synthetase (COG0172; EC 6.1.1.11): TCUR_RS00605 (WP_012850514.1, 418 aa)
- TrpS, Tryptophanyl-tRNA synthetase (COG0180; EC 6.1.1.2): TCUR_RS20640 (WP_012854514.1, 345 aa), TCUR_RS24145 (WP_012855225.1, 153 aa)
- TyrS, Tyrosyl-tRNA synthetase (COG0162; EC 6.1.1.1): TCUR_RS10685 (WP_012852510.1, 425 aa)
- ThrS, Threonyl-tRNA synthetase (COG0441; EC 6.1.1.3): TCUR_RS10365 (WP_041439505.1, 656 aa)
- ValS, Valyl-tRNA synthetase (COG0525; EC 6.1.1.9): TCUR_RS07560 (WP_041439404.1, 869 aa), TCUR_RS08395 (WP_012852060.1, 846 aa)
Not found in this genome: GlyS (COG0751), GlyQ (COG0752), LysS (COG1384), SepRS (COG2024)

Pathway or system: Aminoacyl-tRNA synthetases.
